Organism: Colletotrichum fructicola Nara gc5. Proteins placed by automatic annotation (unreviewed entries).

Sub-pathway: protoheme from protoporphyrin-IX
Step 1 of 1: protoporphyrin ferrochelatase (EC 4.98.1.1). Genes: CGGC5_v004107 (A0A7J6JK23)
  heme b + 2 H(+) = protoporphyrin IX + Fe(2+) [RHEA:22584]

Pathway: protoheme biosynthesis (porphyrin-containing compound metabolism) in Colletotrichum fructicola Nara gc5.
